Fatty acid biosynthesis in Gelidibacter sediminis

Class: Lipid metabolism. Proteins placed by automatic annotation (unreviewed entries).

Member: beta-ketoacyl-[acyl-carrier-protein] synthase III (EC 2.3.1.180). Genes: fabH (BXY82_1417, A0A4R7PWS9), fabH (BXY82_0841, A0A4R7Q915)
  malonyl-[ACP] + acetyl-CoA + H(+) = 3-oxobutanoyl-[ACP] + CO2 + CoA [RHEA:12080]
Member: 3-oxoacyl-[acyl-carrier-protein] reductase (EC 1.1.1.100). Genes: BXY82_2069 (A0A4R7Q0S4)
  a (3R)-hydroxyacyl-[ACP] + NADP(+) = a 3-oxoacyl-[ACP] + NADPH + H(+) [RHEA:17397]
Member: beta-ketoacyl-[acyl-carrier-protein] synthase I (EC 2.3.1.41); beta-ketoacyl-[acyl-carrier-protein] synthase II (EC 2.3.1.179). Genes: BXY82_0795 (A0A4R7Q781)
  a fatty acyl-[ACP] + malonyl-[ACP] + H(+) = a 3-oxoacyl-[ACP] + holo-[ACP] + CO2 [RHEA:22836]
  (9Z)-hexadecenoyl-[ACP] + malonyl-[ACP] + H(+) = 3-oxo-(11Z)-octadecenoyl-[ACP] + holo-[ACP] + CO2 [RHEA:55040]
Other members. Genes: acpP (BXY82_0796, A0A4R7Q6Z9), BXY82_0840 (A0A4R7Q7A6)
